Regulon: Thhalv10001600m.g targets
Species: Eutrema salsugineum
Database: PlantRegMap
Method: promoter scan with the factor's binding motif, no further support

Genes with the motif in their promoter (253):
Thhalv10000008m.g, Thhalv10000554m.g, Thhalv10000757m.g, Thhalv10000819m.g, Thhalv10001112m.g, Thhalv10001257m.g, Thhalv10001291m.g, Thhalv10001755m.g, Thhalv10001943m.g, Thhalv10001997m.g, Thhalv10002159m.g, Thhalv10002357m.g, Thhalv10002368m.g, Thhalv10002510m.g, Thhalv10002558m.g, Thhalv10002586m.g, Thhalv10002599m.g, Thhalv10002662m.g, Thhalv10002928m.g, Thhalv10003172m.g, Thhalv10003245m.g, Thhalv10003316m.g, Thhalv10003413m.g, Thhalv10003840m.g, Thhalv10003871m.g,
Thhalv10003933m.g, Thhalv10004036m.g, Thhalv10004229m.g, Thhalv10004567m.g, Thhalv10004824m.g, Thhalv10004908m.g, Thhalv10005054m.g, Thhalv10005068m.g, Thhalv10005093m.g, Thhalv10005272m.g, Thhalv10005333m.g, Thhalv10005337m.g, Thhalv10005354m.g, Thhalv10005452m.g, Thhalv10005488m.g, Thhalv10005623m.g, Thhalv10005671m.g, Thhalv10005839m.g, Thhalv10006043m.g, Thhalv10006077m.g, Thhalv10006314m.g, Thhalv10006383m.g, Thhalv10006804m.g, Thhalv10007109m.g, Thhalv10007186m.g,
Thhalv10007466m.g, Thhalv10007564m.g, Thhalv10007645m.g, Thhalv10007761m.g, Thhalv10008010m.g, Thhalv10008226m.g, Thhalv10008241m.g, Thhalv10008294m.g, Thhalv10008500m.g, Thhalv10008666m.g, Thhalv10008693m.g, Thhalv10008700m.g, Thhalv10008987m.g, Thhalv10009335m.g, Thhalv10009449m.g, Thhalv10009452m.g, Thhalv10009605m.g, Thhalv10009686m.g, Thhalv10009698m.g, Thhalv10009805m.g, Thhalv10009806m.g, Thhalv10009907m.g, Thhalv10009984m.g, Thhalv10010005m.g, Thhalv10010086m.g,
Thhalv10010107m.g, Thhalv10010219m.g, Thhalv10010598m.g, Thhalv10010626m.g, Thhalv10010714m.g, Thhalv10010838m.g, Thhalv10010935m.g, Thhalv10011115m.g, Thhalv10011271m.g, Thhalv10011392m.g, Thhalv10011472m.g, Thhalv10011555m.g, Thhalv10011636m.g, Thhalv10011671m.g, Thhalv10011727m.g, Thhalv10011995m.g, Thhalv10012029m.g, Thhalv10012082m.g, Thhalv10012093m.g, Thhalv10012101m.g, Thhalv10012346m.g, Thhalv10012432m.g, Thhalv10012450m.g, Thhalv10012605m.g, Thhalv10012625m.g,
Thhalv10012840m.g, Thhalv10012847m.g, Thhalv10012881m.g, Thhalv10012915m.g, Thhalv10012949m.g, Thhalv10013249m.g, Thhalv10013313m.g, Thhalv10013515m.g, Thhalv10013650m.g, Thhalv10013701m.g, Thhalv10013724m.g, Thhalv10013728m.g, Thhalv10013783m.g, Thhalv10013785m.g, Thhalv10013813m.g, Thhalv10013914m.g, Thhalv10013970m.g, Thhalv10014111m.g, Thhalv10014187m.g, Thhalv10014292m.g, Thhalv10014388m.g, Thhalv10014434m.g, Thhalv10014671m.g, Thhalv10014733m.g, Thhalv10014769m.g,
Thhalv10014775m.g, Thhalv10014950m.g, Thhalv10014984m.g, Thhalv10015026m.g, Thhalv10015047m.g, Thhalv10015379m.g, Thhalv10015408m.g, Thhalv10015586m.g, Thhalv10015627m.g, Thhalv10016144m.g, Thhalv10016219m.g, Thhalv10016311m.g, Thhalv10016323m.g, Thhalv10016589m.g, Thhalv10016743m.g, Thhalv10016885m.g, Thhalv10016896m.g, Thhalv10016944m.g, Thhalv10017153m.g, Thhalv10017262m.g, Thhalv10017291m.g, Thhalv10017341m.g, Thhalv10017408m.g, Thhalv10017526m.g, Thhalv10017560m.g,
Thhalv10017599m.g, Thhalv10017630m.g, Thhalv10017984m.g, Thhalv10017996m.g, Thhalv10018060m.g, Thhalv10018080m.g, Thhalv10018196m.g, Thhalv10018212m.g, Thhalv10018242m.g, Thhalv10018510m.g, Thhalv10018521m.g, Thhalv10018548m.g, Thhalv10018633m.g, Thhalv10018662m.g, Thhalv10019006m.g, Thhalv10019157m.g, Thhalv10019169m.g, Thhalv10019286m.g, Thhalv10019326m.g, Thhalv10019399m.g, Thhalv10019512m.g, Thhalv10019596m.g, Thhalv10019837m.g, Thhalv10019895m.g, Thhalv10020144m.g,
Thhalv10020209m.g, Thhalv10020630m.g, Thhalv10020705m.g, Thhalv10020826m.g, Thhalv10020995m.g, Thhalv10021043m.g, Thhalv10021210m.g, Thhalv10021283m.g, Thhalv10021319m.g, Thhalv10021351m.g, Thhalv10021363m.g, Thhalv10021411m.g, Thhalv10021620m.g, Thhalv10021655m.g, Thhalv10021868m.g, Thhalv10022133m.g, Thhalv10022153m.g, Thhalv10022382m.g, Thhalv10022446m.g, Thhalv10022562m.g, Thhalv10022638m.g, Thhalv10022700m.g, Thhalv10022798m.g, Thhalv10022810m.g, Thhalv10022993m.g,
Thhalv10023125m.g, Thhalv10023131m.g, Thhalv10023151m.g, Thhalv10023162m.g, Thhalv10023709m.g, Thhalv10023717m.g, Thhalv10023883m.g, Thhalv10023971m.g, Thhalv10024038m.g, Thhalv10024402m.g, Thhalv10024418m.g, Thhalv10024436m.g, Thhalv10024473m.g, Thhalv10024716m.g, Thhalv10024850m.g, Thhalv10024859m.g, Thhalv10025225m.g, Thhalv10025326m.g, Thhalv10025396m.g, Thhalv10025430m.g, Thhalv10025612m.g, Thhalv10025665m.g, Thhalv10025815m.g, Thhalv10025820m.g, Thhalv10025830m.g,
Thhalv10025856m.g, Thhalv10025876m.g, Thhalv10025945m.g, Thhalv10026279m.g, Thhalv10026489m.g, Thhalv10026594m.g, Thhalv10026664m.g, Thhalv10026713m.g, Thhalv10026714m.g, Thhalv10027241m.g, Thhalv10027301m.g, Thhalv10027430m.g, Thhalv10027456m.g, Thhalv10027473m.g, Thhalv10027526m.g, Thhalv10027601m.g, Thhalv10027633m.g, Thhalv10027710m.g, Thhalv10028114m.g, Thhalv10028774m.g, Thhalv10028933m.g, Thhalv10028955m.g, Thhalv10029004m.g, Thhalv10029056m.g, Thhalv10029174m.g,
Thhalv10029230m.g, Thhalv10029345m.g, Thhalv10029470m.g
